Carbohydrate-active enzymes of one genome, by CAZy family (locus or protein name [GenBank protein]).
Glycoside Hydrolases (GH) in 14 proteins; GlycosylTransferases (GT) in 31 proteins; Carbohydrate Esterases (CE) in 2 proteins; Carbohydrate-Binding Modules (CBM) in 2 proteins

GH3
  Ksed_07520 [ACV05808.1]
GH13
  Ksed_09540 [ACV06000.1]
  Ksed_08990 [ACV05947.1]
  Ksed_09530 [ACV05999.1]
GH15
  Ksed_13050 [ACV06336.1]
GH25
  Ksed_11290 [ACV06169.1]
GH65
  Ksed_20570 [ACV07051.1]
GH184
  Ksed_06630 [ACV05725.1]
GHnc
  Ksed_05000 [ACV05570.1]
  Ksed_03860 [ACV05462.1]
  Ksed_03870 [ACV05463.1]
  Ksed_17410 [ACV06753.1]
GT2
  Ksed_14090 [ACV06436.1]
  Ksed_08480 [ACV05902.1]
  Ksed_03360 [ACV05413.1]
  Ksed_26710 [ACV07621.1]
  Ksed_26650 [ACV07615.1]
  Ksed_10920 [ACV06133.1]
GT2+GT4
  Ksed_26730 [ACV07623.1]
GT4
  Ksed_26810 [ACV07631.1]
  Ksed_26620 [ACV07612.1]
  Ksed_18600 [ACV06862.1]
  Ksed_26690 [ACV07619.1]
  Ksed_26850 [ACV07635.1]
  Ksed_15390 [ACV06559.1]
  Ksed_03650 [ACV05441.1]
  Ksed_07870 [ACV05843.1]
  Ksed_11940 [ACV06232.1]
  Ksed_18890 [ACV06890.1]
GT20
  Ksed_03840 [ACV05460.1]
GT28
  Ksed_16570 [ACV06672.1]
GT39
  Ksed_23350 [ACV07310.1]
GT51
  Ksed_25450 [ACV07508.1]
GT87
  Ksed_21600 [ACV07147.1]
  Ksed_21610 [ACV07148.1]
GT119
  Ksed_16580 [ACV06673.1]
  Ksed_11520 [ACV06192.1]
  Ksed_00210 [ACV05119.1]
GTnc
  Ksed_26790 [ACV07629.1]
  Ksed_26830 [ACV07633.1]
  Ksed_26800 [ACV07630.1]
  Ksed_26740 [ACV07624.1]
CE9
  Ksed_16890 [ACV06704.1]
CE14
  Ksed_07280 [ACV05787.1]
CBM48+GH13
  Ksed_09520 [ACV05998.1]
  Ksed_09570 [ACV06003.1]

Name of this entry: Kytococcus sedentarius DSM 20547.